Fatty acid biosynthesis in Wallemia ichthyophaga EXF-994

Class: Lipid metabolism. Proteins placed by automatic annotation (unreviewed entries).

Member: glucosamine-phosphate N-acetyltransferase (EC 2.3.1.4). Genes: J056_002135 (R9AP93)
  D-glucosamine 6-phosphate + acetyl-CoA = N-acetyl-D-glucosamine 6-phosphate + CoA + H(+) [RHEA:10292]
Member: very-long-chain 3-oxoacyl-CoA reductase (EC 1.1.1.330). Genes: J056_003987 (R9ANS2)
  a very-long-chain (3R)-3-hydroxyacyl-CoA + NADP(+) = a very-long-chain 3-oxoacyl-CoA + NADPH + H(+) [RHEA:48680]
